Amino sugar and nucleotide sugar metabolism in unclassified Bacteroides (metagenomic species pangenome msp_0609)
Subsystem of Gut microbiome atlas model msp_0609, a genome-scale metabolic model of unclassified Bacteroides (metagenomic species pangenome msp_0609). It holds 16 reactions.
The model file names no subsystems; reactions are grouped by the subsystem or pathway that their identifiers have in BiGG, VMH, KEGG or MetaCyc, so a group may be only a fragment of its pathway.

1. Hexosaminidase, EC 3.2.1.52
   H2O + Chitobiose => 2 N-Acetyl-D-glucosamine  (cytosol)

2. N-Acyl-D-glucosamine 2-epimerase, EC 5.1.3.8
   N-Acetyl-D-glucosamine <=> N-Acetyl-D-mannosamine  (cytosol)

3. N-Acetylneuraminate pyruvate-lyase, EC 4.1.3.3
   Neu5Ac <=> Pyruvate + N-Acetyl-D-mannosamine  (cytosol)

4. CTP:N-acylneuraminate cytidylyltransferase, EC 2.7.7.43
   CTP + Neu5Ac => PPi + CMP-N-acetylneuraminate  (cytosol)

5. D-Glucosamine 1-phosphate 1,6-phosphomutase, EC 5.4.2.10, 5.4.2.2
   D-Glucosamine1-phosphate <=> D-Glucosamine phosphate  (cytosol)

6. D-Glucosamine-6-phosphate ketol-isomerase(deaminating), EC 3.5.99.6
   H2O + D-Glucosamine phosphate <=> NH3 + D-fructose-6-phosphate  (cytosol)

7. CTP:N-acylneuraminate cytidylyltransferase, EC 2.7.7.43
   CTP + NeuNGc => PPi + CMP-NeuNGc  (cytosol)

8. Acetyl-CoA:D-glucosamine-1-phosphate N-acetyltransferase, EC 2.3.1.157, 2.3.1.4
   Acetyl-CoA + D-Glucosamine1-phosphate => CoA + H+ + N-Acetyl-D-glucosamine1-phosphate  (cytosol)

9. UTP:N-acetyl-alpha-D-glucosamine-1-phosphate uridylyltransferase, EC 2.7.7.23
   UTP + N-Acetyl-D-glucosamine1-phosphate <=> PPi + UDP-N-acetylglucosamine  (cytosol)

10. UDP-N-acetyl-D-glucosamine 2-epimerase, EC 5.1.3.14
   UDP-N-acetylglucosamine <=> UDP-N-acetyl-D-mannosamine  (cytosol)

11. rxn01953, EC 3.1.4.-, 5.1.3.14
   H2O + UDP-N-acetyl-D-mannosamine => UDP + N-Acetyl-D-mannosamine  (cytosol)

12. UDP-N-acetyl-D-mannosamine:NAD+ 1-oxidoreductase, EC 1.1.1.-
   H2O + 2 NAD + UDP-N-acetyl-D-mannosamine => 2 NADH + 3 H+ + UDP-N-acetyl-D-mannosaminouronate  (cytosol)

13. Phosphoenolpyruvate:UDP-N-acetyl-D-glucosamine, EC 2.5.1.7
   UDP-N-acetylglucosamine + Phosphoenolpyruvate <=> Phosphate + H+ + UDP-N-acetylglucosamine enolpyruvate  (cytosol)

14. UDP-N-acetylmuramate:NADP+ oxidoreductase, EC 1.1.1.158
   NADH + H+ + UDP-N-acetylglucosamine enolpyruvate => NAD + UDP-MurNAc  (cytosol)

15. UDP-N-acetylmuramate:NADP+ oxidoreductase, EC 1.1.1.158
   NADPH + H+ + UDP-N-acetylglucosamine enolpyruvate => NADP + UDP-MurNAc  (cytosol)

16. rxn07476, EC 2.7.8.-
   Undecaprenylphosphate + UDP-L-Ara4FN <=> UDP + Undecaprenyl phosphate alpha-L-Ara4FN  (cytosol)